Protein biosynthesis > organelle machinery > translation initiation > methionyl-tRNA formyltransferase
Spirodela polyrhiza, MapMan bin assignment (PLAZA 5.0)

Identifier: 17.7.3.1
Parent bin: Protein biosynthesis > organelle machinery > translation initiation

Genes assigned to this bin (1):
- Spipo0G0119400
